Organism: Sedimentisphaera salicampi. Proteins placed by automatic annotation (unreviewed entries).

Sub-pathway: CMP-3-deoxy-D-manno-octulosonate from 3-deoxy-D-manno-octulosonate and CTP
Step 1 of 1: 3-deoxy-manno-octulosonate cytidylyltransferase (EC 2.7.7.38). Genes: kdsB (STSP1_00368, A0A1W6LJM7)
  3-deoxy-alpha-D-manno-oct-2-ulosonate + CTP = CMP-3-deoxy-beta-D-manno-octulosonate + diphosphate [RHEA:23448]

Pathway: CMP-3-deoxy-D-manno-octulosonate biosynthesis (nucleotide-sugar biosynthesis) in Sedimentisphaera salicampi.
